Organism: Oncorhynchus mykiss. Proteins placed by automatic annotation (unreviewed entries).

Member: glycine hydroxymethyltransferase (EC 2.1.2.1). Genes: shmt2 (A0A8C7PTE6), ENSOMYG00000061025.1 (A0A8K9UCA4), ENSOMYG00000075047.1 (A0A8K9USR7)
  (6R)-5,10-methylene-5,6,7,8-tetrahydrofolate + glycine + H2O = (6S)-5,6,7,8-tetrahydrofolate + L-serine [RHEA:15481]
Member: methylenetetrahydrofolate reductase (NADPH) (EC 1.5.1.53); methylenetetrahydrofolate reductase [NAD(P)H] (EC 1.5.1.20). Genes: LOC110532243 (A0A8C7NXX1), LOC110491842 (A0A8C7R0W6)
  (6S)-5-methyl-5,6,7,8-tetrahydrofolate + NADP(+) = (6R)-5,10-methylene-5,6,7,8-tetrahydrofolate + NADPH + H(+) [RHEA:19817]
Member: formate--tetrahydrofolate ligase (EC 6.3.4.3). Genes: mthfd1l (A0A8C7QU06)
  (6S)-5,6,7,8-tetrahydrofolate + formate + ATP = (6R)-10-formyltetrahydrofolate + ADP + phosphate [RHEA:20221]
Member: methenyltetrahydrofolate cyclohydrolase (EC 3.5.4.9); formate--tetrahydrofolate ligase (EC 6.3.4.3). Genes: mthfd1b (A0A8C7S8U2)
  (6R)-5,10-methenyltetrahydrofolate + H2O = (6R)-10-formyltetrahydrofolate + H(+) [RHEA:23700]
  (6S)-5,6,7,8-tetrahydrofolate + formate + ATP = (6R)-10-formyltetrahydrofolate + ADP + phosphate [RHEA:20221]
Other members. Genes: mthfd1l (A0A8C7QPE9), shmt2 (A0A8K9XBH9)

Pathway: tetrahydrofolate interconversion (one-carbon metabolism) in Oncorhynchus mykiss.
